DTTP biosynthesis in Psychroserpens burtonensis

Class: Pyrimidine metabolism. Proteins placed by automatic annotation (unreviewed entries).

Member: thymidylate synthase (EC 2.1.1.45). Genes: thyA (ES692_08895, A0A5C7BED3)
  dUMP + (6R)-5,10-methylene-5,6,7,8-tetrahydrofolate = 7,8-dihydrofolate + dTMP [RHEA:12104]
